A KEGG organism pathway
Organism: Bosea vaviloviae (Prokaryotes > Bacteria > Alphaproteobacteria > Allobosea)
The steps and any description are KEGG's general ones. This genome's genes are matched to them by orthology.

## Genes
- BHK69_01680: hypothetical protein [K08641; EC 3.4.13.22]
- BHK69_23710: D-alanine--D-alanine ligase A [K01921; EC 6.3.2.4]
- BHK69_25185: D-alanine--D-alanine ligase [K01921; EC 6.3.2.4]
- BHK69_20440: alanine racemase [K01775; EC 5.1.1.1]
- BHK69_25255: UDP-N-acetylmuramoylalanyl-D-glutamyl-2,6-diaminopimelate--D-alanyl-D-alanine ligase [K01929; EC 6.3.2.10]
- BHK69_25250: phospho-N-acetylmuramoyl-pentapeptide-transferase [K01000; EC 2.7.8.13]
- BHK69_25215: undecaprenyldiphospho-muramoylpentapeptide beta-N-acetylglucosaminyltransferase [K02563; EC 2.4.1.227]

The pathway described above: Vancomycin resistance - Bosea vaviloviae
KEGG pathway bvv01502
Class: Human Diseases > Drug resistance: antimicrobial

Vancomycin (VCM) is a glycopeptide antibiotic agent that inhibits the synthesis of peptidolgycan in the production of bacterial cell walls. It is active in most Gram-positive bacteria and acts by binding to the D-Ala-D-Ala C-terminus of pentapeptide, thus blocking the addition of subunits to the peptidoglycan backbone. The resistance to VCM was first described among enterococci in the late 1980s in Europe. Subsequently, vancomycin-resistant enteococci (VRE) have been observed in many countries. The genes encoding resistance are carried on plasmids that can tranfer themselves from cell to cell and on tranponsons that can jump from plamids to the chromosome. Up to now, at least six resistance operon types are characterized, namely VanA, VanB, VanC, VanD, VanE and VanG. The VanA and VanB operons are detected on plasmids or in the chromosome, whereas the rest are found in the chromosome. In addition, Streptomyces, which is non-pathogenic, non-glycopeptide-producing actinomycete, also shows high-level resistance to VCM. In Streptomyces, novel genes (vanK and vanJ) are characterized with no counterparts found in the resistance clusters of pathogenic bacteria. The expression of vancomycin resistance pathway is induced by the VanS-VanR two component system, and D-Ala-D-Lac or D-Ala-D-Ser dipsipeptides are formed in place of D-Ala-D-Ala dipeptide. Thus, VCM cannot bind to pentadepsipeptide[D-Lac] or pentadepsipeptide[D-Ser]. The D-Ala-D-Lac variation shows high levels of resistance to VCM, especially in VanA type, wheras the D-Ala-D-Ser variation shows low levels of resistance. The modified pepidoglycan can interact with cross-linking enzymes (PBPs), thus cell wall is successfully formed.
